CDP-diacylglycerol biosynthesis in Thioclava dalianensis

Class: Phospholipid metabolism. Proteins placed by automatic annotation (unreviewed entries).

Sub-pathway: CDP-diacylglycerol from sn-glycerol 3-phosphate
Step 3 of 3: phosphatidate cytidylyltransferase (EC 2.7.7.41). Genes: DL1_20000 (A0A074U5Z0)
  a 1,2-diacyl-sn-glycero-3-phosphate + CTP + H(+) = a CDP-1,2-diacyl-sn-glycerol + diphosphate [RHEA:16229]
